# Chromatin organisation > post-translational histone modification > histone acetylation > NuA4 histone acetyltransferase complex > module shared with NuA4/SWR1 complexes > component YAF9

Organism: Beta vulgaris subsp. vulgaris
Source: MapMan bin assignment (MapMan store resource 534)

Genes assigned to this bin (1):
- bv6_130030_yoiy

Identifier: 12.3.2.1.5.2
Parent bin: Chromatin organisation > post-translational histone modification > histone acetylation > NuA4 histone acetyltransferase complex > module shared with NuA4/SWR1 complexes
